MapMan bin: Cell wall organisation > hemicellulose > xyloglucan > biosynthesis > 1,2-beta-galactosyltransferase (MUR3)
Species: Punica granatum
Database: MapMan bin assignment (PLAZA 5.0)
Identifier: 21.2.1.1.3
Parent bin: Cell wall organisation > hemicellulose > xyloglucan > biosynthesis

Genes assigned to this bin (1):
- PGR031G0298
